One subsystem of KBase model GCF_000814825.1, a genome-scale metabolic model of Berryella intestinalis: 11 reactions and 11 genes.
The model file names no subsystems; reactions are grouped by the subsystem or pathway that their identifiers have in BiGG, VMH, KEGG or MetaCyc, so a group may be only a fragment of its pathway.

reaction | equation | compartment | EC | gene rule | PMID
D-Glyceraldehyde-3-phosphate:NAD+ oxidoreductase(phosphorylating) | NAD + Phosphate + Glyceraldehyde3-phosphate <-> NADH + H+ + 1,3-Bisphospho-D-glycerate | cytosol | 1.2.1.12, 1.2.1.59 | JI75_RS03410 | -
ATP:3-phospho-D-glycerate 1-phosphotransferase | ATP + 3-Phosphoglycerate <-> ADP + 1,3-Bisphospho-D-glycerate | cytosol | 2.7.2.3 | JI75_RS03415 | -
(S)-Lactate:NAD+ oxidoreductase | NAD + L-Lactate <-> NADH + Pyruvate + H+ | cytosol | 1.1.1.27 | JI75_RS06970 | -
pyruvate:thiamin diphosphate acetaldehydetransferase (decarboxylating) | Pyruvate + TPP + H+ -> CO2 + 2-Hydroxyethyl-ThPP | cytosol | 1.2.4.1, 2.2.1.6, 4.1.1.1 | JI75_RS04110 and JI75_RS04105 | -
D-glyceraldehyde-3-phosphate aldose-ketose-isomerase | Glyceraldehyde3-phosphate <-> Glycerone-phosphate | cytosol | 5.3.1.1 | JI75_RS03420 | -
2-Phospho-D-glycerate 2,3-phosphomutase | 2-Phospho-D-glycerate <-> 3-Phosphoglycerate | cytosol | 5.4.2.1, 5.4.2.11, 5.4.2.12 | JI75_RS03425 | -
Ethanol:NAD+ oxidoreductase | NAD + Ethanol <-> NADH + H+ + Acetaldehyde | cytosol | 1.1.1.1, 1.1.1.71 | JI75_RS01575 and JI75_RS08765 | -
alpha-D-Glucose 6-phosphate ketol-isomerase | D-glucose-6-phosphate <-> beta-D-Glucose 6-phosphate | cytosol | 5.1.3.15, 5.3.1.9 | JI75_RS07745 | -
beta-D-Glucose 6-phosphate ketol-isomerase | beta-D-Glucose 6-phosphate <-> D-fructose-6-phosphate | cytosol | 5.3.1.9 | JI75_RS07745 | -
2-phospho-D-glycerate hydro-lyase (phosphoenolpyruvate-forming) | 2-Phospho-D-glycerate <-> H2O + Phosphoenolpyruvate | cytosol | 4.2.1.11 | JI75_RS06860 | -
alpha-D-Glucose 1-phosphate 1,6-phosphomutase | D-glucose-6-phosphate -> Glucose-1-phosphate | cytosol | 5.4.2.2, 5.4.2.5 | - | -

Genes: JI75_RS03410, JI75_RS07745, JI75_RS06970, JI75_RS03420, JI75_RS03415, JI75_RS03425, JI75_RS01575, JI75_RS08765, JI75_RS04110, JI75_RS04105, JI75_RS06860

Subsystem: Glycolysis / Gluconeogenesis